FoF1-type ATP synthase in Roseimicrobium ORNL1

Genome GCF_011044495.1 (Verrucomicrobiota); 7 of 12 orthologous groups present.

- AtpA, FoF1-type ATP synthase, alpha subunit (COG0056; EC 7.1.2.2): G5S37_RS29130 (WP_165209537.1, 509 aa)
  ATP + H2O + 4 H(+)(in) = ADP + phosphate + 5 H(+)(out)
- AtpD, FoF1-type ATP synthase, beta subunit (COG0055; EC 7.1.2.2): G5S37_RS29140 (WP_165209543.1, 486 aa)
  ATP + H2O + 4 H(+)(in) = ADP + phosphate + 5 H(+)(out)
- AtpG, FoF1-type ATP synthase, gamma subunit (COG0224; EC 7.1.2.2): G5S37_RS29135 (WP_165209540.1, 298 aa)
  ATP + H2O + 4 H(+)(in) = ADP + phosphate + 5 H(+)(out)
- AtpH, FoF1-type ATP synthase, delta subunit (COG0712; EC 7.1.2.2): G5S37_RS29125 (WP_165209534.1, 132 aa)
  ATP + H2O + 4 H(+)(in) = ADP + phosphate + 5 H(+)(out)
- AtpC, FoF1-type ATP synthase, epsilon subunit (COG0355; EC 7.1.2.2): G5S37_RS29145 (WP_165209546.1, 138 aa)
  ATP + H2O + 4 H(+)(in) = ADP + phosphate + 5 H(+)(out)
- AtpB, FoF1-type ATP synthase, membrane subunit a (COG0356; EC 7.1.2.2): G5S37_RS29110 (WP_165209528.1, 287 aa)
  ATP + H2O + 4 H(+)(in) = ADP + phosphate + 5 H(+)(out)
- AtpF, FoF1-type ATP synthase, membrane subunit b or b' (COG0711; EC 7.1.2.2): G5S37_RS29120 (WP_165209531.1, 163 aa)
  ATP + H2O + 4 H(+)(in) = ADP + phosphate + 5 H(+)(out)
Not found in this genome: AtpE (COG0636), AtpI (COG3312), AtpZ (COG5336), Atp1 (COG5756), AtpR (COG5757)
